Adenosylcobalamin biosynthesis in Vasconcelosia minhoensis LEGE 07310

Class: Cofactor biosynthesis. Proteins placed by automatic annotation (unreviewed entries).

Sub-pathway: cob(II)yrinate a,c-diamide from sirohydrochlorin (anaerobic route)
Step 6 of 10: cobalt-precorrin-5B (C(1))-methyltransferase (EC 2.1.1.195). Genes: cbiD (IQ241_23965, A0A8J7AJN1)
  Co-precorrin-5B + S-adenosyl-L-methionine = Co-precorrin-6A + S-adenosyl-L-homocysteine [RHEA:26285]
Step 10 of 10: cobyrinate a,c-diamide synthase (glutamine-hydrolyzing) (EC 6.3.5.11). Genes: cbiA (IQ241_13890, A0A8J7AY75)
  cob(II)yrinate + 2 L-glutamine + 2 ATP + 2 H2O = cob(II)yrinate a,c diamide + 2 L-glutamate + 2 ADP + 2 phosphate + 2 H(+) [RHEA:26289]

Sub-pathway: adenosylcobalamin from cob(II)yrinate a,c-diamide
Step 5 of 7: adenosylcobinamide-phosphate guanylyltransferase (EC 2.7.7.62); adenosylcobinamide kinase (EC 2.7.1.156). Genes: cobU (IQ241_02990, A0A8J7A926)
  adenosylcob(III)inamide phosphate + GTP + H(+) = adenosylcob(III)inamide-GDP + diphosphate [RHEA:22712]
  adenosylcob(III)inamide + GTP = adenosylcob(III)inamide phosphate + GDP + H(+) [RHEA:15765]
  adenosylcob(III)inamide + ATP = adenosylcob(III)inamide phosphate + ADP + H(+) [RHEA:15769]
Step 7 of 7: adenosylcobinamide-GDP ribazoletransferase (EC 2.7.8.26). Genes: cobS (IQ241_02095, A0A8J7AIM5)
  alpha-ribazole 5'-phosphate + adenosylcob(III)inamide-GDP = adenosylcob(III)alamin 5'-phosphate + GMP + H(+) [RHEA:23560]
  alpha-ribazole + adenosylcob(III)inamide-GDP = adenosylcob(III)alamin + GMP + H(+) [RHEA:16049]

Not placed at a step:
Member: threonine-phosphate decarboxylase (EC 4.1.1.81). Genes: IQ241_08820 (A0A8J7AH10)
  O-phospho-L-threonine + H(+) = (R)-1-aminopropan-2-yl phosphate + CO2 [RHEA:11492]
Other members. Genes: cobJ (IQ241_21685, A0A8J7AJ23), IQ241_05305 (A0A8J7ALD2), cbiE (IQ241_09215, A0A8J7AM18), cobM (IQ241_10625, A0A8J7AMN5), IQ241_09220 (A0A8J7ANN2), IQ241_06830 (A0A8J7AUJ6), cbiT (IQ241_06645, A0A8J7AWA4), cobD (IQ241_01110, A0A8J7DA09), cobQ (IQ241_19390, A0A8J7DE31), IQ241_13930 (A0A8J7DNP0)
